L-threonine degradation via oxydo-reductase pathway in Endozoicomonas montiporae

Class: Amino-acid degradation. Proteins placed by automatic annotation (unreviewed entries).

Sub-pathway: glycine from L-threonine
Step 1 of 2: L-threonine 3-dehydrogenase (EC 1.1.1.103). Genes: tdh (GZ77_20015, A0A081N2T0)
  L-threonine + NAD(+) = (2S)-2-amino-3-oxobutanoate + NADH + H(+) [RHEA:13161]
Step 2 of 2: glycine C-acetyltransferase (EC 2.3.1.29). Genes: kbl (GZ77_20020, A0A081N2T1)
  glycine + acetyl-CoA = (2S)-2-amino-3-oxobutanoate + CoA [RHEA:20736]
